One subsystem of EMBL GEMs Pseudorhodobacter ferrugineus DSM 5888, a genome-scale metabolic model of Pseudorhodobacter ferrugineus DSM 5888: 5 reactions and 4 genes.
The model file names no subsystems; reactions are grouped by the subsystem or pathway that their identifiers have in BiGG, VMH, KEGG or MetaCyc, so a group may be only a fragment of its pathway.

- H+ + D-Lactaldehyde + NADH ⇌ (R)-Propane-1,2-diol + NAD+ in the cytosol. Lacaldehyde reductase (R-propane-1,2-diol forming) (EC 1.1.1.77), encoded by WP_022704029.1.
- Dihydroxyacetone phosphate → Methylglyoxal + Phosphate in the cytosol. Methylglyoxal synthase (EC 4.2.3.3), spontaneous (no gene).
- H+ + Methylglyoxal + NADPH → Acetol + NADP+ in the cytosol. Aldose reductase (methylglyoxal) (EC 1.1.1.-), encoded by WP_022703207.1.
- Reduced glutathione + Methylglyoxal → (R)-S-Lactoylglutathione in the cytosol. Lactoylglutathione lyase (EC 4.4.1.5), encoded by WP_028914147.1.
- H2O + (R)-S-Lactoylglutathione → Reduced glutathione + H+ + D-Lactate in the cytosol. Hydroxyacylglutathione hydrolase (EC 3.1.2.6), encoded by WP_028913665.1.

Subsystem: Methylglyoxal Metabolism